Organism: Pichia membranifaciens. Proteins placed by automatic annotation (unreviewed entries).

Sub-pathway: AMP from adenine
Step 1 of 1: adenine phosphoribosyltransferase (EC 2.4.2.7). Genes: PMKS-003837 (A0A1Q2YL98)
  AMP + diphosphate = 5-phospho-alpha-D-ribose 1-diphosphate + adenine [RHEA:16609]

Sub-pathway: AMP from adenosine
Step 1 of 1: adenosine kinase (EC 2.7.1.20). Genes: PMKS-002689 (A0A1Q2YI38)
  adenosine + ATP = AMP + ADP + H(+) [RHEA:20824]

Pathway: AMP biosynthesis via salvage pathway (purine metabolism) in Pichia membranifaciens.
